# chaperones and co-chaperones > HSP90s > co-chaperones

Organism: Physcomitrium patens
Source: MapMan bin assignment (MapMan 3, cosmoss V1.6)

Genes assigned to this bin (3):
- Pp1s31_392V6.1
- Pp1s42_156V6.2
- Pp1s42_156V6.1

Identifier: 29.6.2.4.2
Parent bin: chaperones and co-chaperones > HSP90s > chaperones
